Fatty acid metabolism in Neodiprion lecontei

Class: Lipid metabolism. Proteins placed by automatic annotation (unreviewed entries).

Other members. Genes: LOC107217721 (A0A6J0B9K5)
